ACOT2
Organism: Homo sapiens
Evidence: text mining, prediction, high-throughput screens or automatic expansion of pathway diagrams; not curated as such by hand
Identifier: P49753
Protein name: Acyl-coenzyme A thioesterase 2, mitochondrial

Text-mined or predicted regulation:
PPARA (Peroxisome proliferator-activated receptor alpha) induces transcription of ACOT2 [GEREDB; PMID 17438340]
Transcription factors without a cited paper, each regulates transcription of ACOT2: CEBPA [ARACNe-GTEx, PAZAR, DoRothEA confidence D]; CTCF, E2F1, ESR1, FOXA1, GATA3, TFAP2C [PAZAR, DoRothEA confidence D]; HNF4A [HOCOMOCO, PAZAR, DoRothEA confidence C]

Intercellular roles and location: intracellular